Other types of O-glycan biosynthesis - Paenibacillus borealis
KEGG pathway pbd00514
Organism: Paenibacillus borealis (Prokaryotes > Bacteria > Bacilli > Paenibacillus)
Genes are placed on KEGG's reference pathway by orthology. The organism may not use every step.
Class: Metabolism > Glycan biosynthesis and metabolism

## Reactions
  Dolichyl phosphate D-mannose + [Protein]-L-serine <=> Dolichyl phosphate + G13027 (R07620, EC 2.4.1.109). Catalysed by dolichyl-phosphate-mannose-protein mannosyltransferase: PBOR_03360.
